Glycine biosynthesis in Amycolatopsis vancoresmycina DSM 44592

Class: Amino-acid biosynthesis. Proteins placed by automatic annotation (unreviewed entries).

Sub-pathway: glycine from L-serine
Step 1 of 1: glycine hydroxymethyltransferase (EC 2.1.2.1). Genes: glyA (H480_21187, R1G528), glyA (H480_36798, R1HT59)
  (6R)-5,10-methylene-5,6,7,8-tetrahydrofolate + glycine + H2O = (6S)-5,6,7,8-tetrahydrofolate + L-serine [RHEA:15481]
